A KEGG organism pathway
Organism: Desulfolutivibrio sulfoxidireducens (Prokaryotes > Bacteria > Thermodesulfobacteriota > Desulfolutivibrio)
The steps and any description are KEGG's general ones. This genome's genes are matched to them by orthology.

[Reaction sequence 1]
Step 1: UMP <=> UDP. ATP + UMP <=> ADP + UDP (R00158, EC 2.7.4.22). Catalysed by uridylate kinase: GD604_14020.
Step 2: UDP <=> UTP. ATP + UDP <=> ADP + UTP (R00156, EC 2.7.4.6). Catalysed by nucleoside-diphosphate kinase: GD604_06535.
Step 3: UTP => CTP. ATP + UTP + Ammonia <=> ADP + Orthophosphate + CTP (R00571, EC 6.3.4.2). Catalysed by CTP synthase: GD604_09025. Alternatively: ATP + UTP + L-Glutamine + H2O <=> ADP + Orthophosphate + CTP + L-Glutamate (R00573, EC 6.3.4.2). Catalysed by CTP synthase: GD604_09025.
Step 4: CTP <=> CDP. ATP + CDP <=> ADP + CTP (R00570, EC 2.7.4.6). Catalysed by nucleoside-diphosphate kinase: GD604_06535.

[Reaction sequence 2]
Step 1: L-Glutamine => Carbamoyl phosphate. 2 ATP + L-Glutamine + HCO3- + H2O <=> 2 ADP + Orthophosphate + L-Glutamate + Carbamoyl phosphate (R00575, EC 6.3.5.5). Catalysed by carbamoyl-phosphate synthase large subunit: carB (GD604_10290); carbamoyl-phosphate synthase small subunit: carA (GD604_12150).
Step 2: Carbamoyl phosphate => N-Carbamoyl-L-aspartate. Carbamoyl phosphate + L-Aspartate <=> Orthophosphate + N-Carbamoyl-L-aspartate (R01397, EC 2.1.3.2). Catalysed by aspartate carbamoyltransferase catalytic subunit: GD604_00390.
Step 3: N-Carbamoyl-L-aspartate <=> (S)-Dihydroorotate. (S)-Dihydroorotate + H2O <=> N-Carbamoyl-L-aspartate (R01993, EC 3.5.2.3). Catalysed by dihydroorotase: GD604_00385.
Step 4: (S)-Dihydroorotate <=> Orotate. (S)-Dihydroorotate + NAD+ <=> Orotate + H+ + NADH (R01869, EC 1.3.1.14). Catalysed by dihydroorotate dehydrogenase electron transfer subunit: GD604_07475; dihydroorotate dehydrogenase (NAD+) catalytic subunit: GD604_07480.
Step 5: Orotate + 5-Phospho-alpha-D-ribose 1-diphosphate <=> Orotidine 5'-phosphate. Orotidine 5'-phosphate + Diphosphate <=> Orotate + 5-Phospho-alpha-D-ribose 1-diphosphate (R01870, EC 2.4.2.10). Catalysed by orotate phosphoribosyltransferase: pyrE (GD604_18210).
Step 6: Orotidine 5'-phosphate => UMP. Orotidine 5'-phosphate <=> UMP + CO2 (R00965, EC 4.1.1.23). Catalysed by orotidine-5'-phosphate decarboxylase: pyrF (GD604_02050).

[Reaction sequence 3]
Step 1: UDP => dUDP. dUDP + Thioredoxin disulfide + H2O <=> Thioredoxin + UDP (R02018, EC 1.17.4.1). Catalysed by ribonucleoside-diphosphate reductase alpha chain: GD604_16065.
Step 2: dUDP <=> dUTP. ATP + dUDP <=> ADP + dUTP (R02331, EC 2.7.4.6). Catalysed by nucleoside-diphosphate kinase: GD604_06535.
Step 3: dUTP => dUMP. dUTP + H2O <=> dUMP + Diphosphate (R02100, EC 3.6.1.23). Catalysed by dUTP diphosphatase: GD604_16105.
Step 4: dUMP => dTMP. 5,10-Methylenetetrahydrofolate + dUMP + NADPH + H+ <=> Tetrahydrofolate + dTMP + NADP+ (R06613, EC 2.1.1.148). Catalysed by thymidylate synthase (FAD): GD604_09695.
Step 5: dTMP => dTDP. ATP + dTMP <=> ADP + dTDP (R02094, EC 2.7.4.9). Catalysed by dTMP kinase: GD604_03455.
Step 6: dTDP <=> dTTP. ATP + dTDP <=> ADP + dTTP (R02093, EC 2.7.4.6). Catalysed by nucleoside-diphosphate kinase: GD604_06535.

[Reaction sequence 4]
Step 1: ADP => dADP. dADP + Thioredoxin disulfide + H2O <=> Thioredoxin + ADP (R02017, EC 1.17.4.1). Catalysed by ribonucleoside-diphosphate reductase alpha chain: GD604_16065.
Step 2: dADP => dATP. ATP + dADP <=> ADP + dATP (R01137, EC 2.7.4.6). Catalysed by nucleoside-diphosphate kinase: GD604_06535.
Step 3: New starting compound: GDP => dGDP. dGDP + Thioredoxin disulfide + H2O <=> GDP + Thioredoxin (R02019, EC 1.17.4.1). Catalysed by ribonucleoside-diphosphate reductase alpha chain: GD604_16065.
Step 4: dGDP => dGTP. ATP + dGDP <=> ADP + dGTP (R01857, EC 2.7.4.6). Catalysed by nucleoside-diphosphate kinase: GD604_06535.
Step 5: New starting compound: CDP => dCDP. dCDP + Thioredoxin disulfide + H2O <=> Thioredoxin + CDP (R02024, EC 1.17.4.1). Catalysed by ribonucleoside-diphosphate reductase alpha chain: GD604_16065.
Step 6: dCDP <=> dCTP. ATP + dCDP <=> ADP + dCTP (R02326, EC 2.7.4.6). Catalysed by nucleoside-diphosphate kinase: GD604_06535.
Step 7: New starting compound: UDP => dUDP. Reaction R02018 (GD604_16065), as in step 1 of reaction sequence 3.
Step 8: dUDP <=> dUTP. Reaction R02331 (GD604_06535), as in step 2 of reaction sequence 3.

[Further reactions]
Uracil => UMP. UMP + Diphosphate <=> Uracil + 5-Phospho-alpha-D-ribose 1-diphosphate (R00966, EC 2.4.2.9). Catalysed by uracil phosphoribosyltransferase: GD604_01935; pyrimidine operon attenuation protein / uracil phosphoribosyltransferase: pyrR (GD604_15120).
UMP => Uridine. UMP + H2O <=> Uridine + Orthophosphate (R00963, EC 3.1.3.5). Catalysed by 5'/3'-nucleotidase: surE (GD604_03465); 5'-nucleotidase / UDP-sugar diphosphatase: GD604_01800.
Uridine <=> Uracil. Uridine + Orthophosphate <=> Uracil + alpha-D-Ribose 1-phosphate (R01876, EC 2.4.2.2). Catalysed by purine/pyrimidine-nucleoside phosphorylase: GD604_01830.
dUMP => dUDP. ATP + dUMP <=> ADP + dUDP (R02098, EC 2.7.4.9). Catalysed by dTMP kinase: GD604_03455.
dUMP => Deoxyuridine. dUMP + H2O <=> Deoxyuridine + Orthophosphate (R02102, EC 3.1.3.5). Catalysed by 5'/3'-nucleotidase: surE; 5'-nucleotidase / UDP-sugar diphosphatase: GD604_01800.
dTMP => Thymidine. dTMP + H2O <=> Thymidine + Orthophosphate (R01569, EC 3.1.3.5). Catalysed by 5'/3'-nucleotidase: surE; 5'-nucleotidase / UDP-sugar diphosphatase: GD604_01800.
Thymidine <=> Thymine + 2-Deoxy-D-ribose 1-phosphate. Thymidine + Orthophosphate <=> Thymine + 2-Deoxy-D-ribose 1-phosphate (R01570, EC 2.4.2.2). Catalysed by purine/pyrimidine-nucleoside phosphorylase: GD604_01830.
dTTP => dTMP. dTTP + H2O <=> dTMP + Diphosphate (R11323, EC 3.6.1.9, 3.6.1.-). Catalysed by nucleoside triphosphate diphosphatase: mazG (GD604_03265); nucleoside triphosphate pyrophosphatase: maf (GD604_11150).
UTP => UMP. UTP + H2O <=> UMP + Diphosphate (R00662, EC 3.6.1.9, 3.6.1.-). Catalysed by nucleoside triphosphate diphosphatase: mazG; nucleoside triphosphate pyrophosphatase: maf.
UTP => dUTP. UTP + Formate <=> dUTP + CO2 + H2O (R11635, EC 1.1.98.6). Catalysed by ribonucleoside-triphosphate reductase (formate): GD604_15165.
CTP => CMP. CTP + H2O <=> CMP + Diphosphate (R00515, EC 3.6.1.9, 3.6.1.-). Catalysed by nucleoside triphosphate diphosphatase: mazG; nucleoside triphosphate pyrophosphatase: maf.
Cytosine <=> Cytidine. Cytidine + Orthophosphate <=> Cytosine + alpha-D-Ribose 1-phosphate (R02296, EC 2.4.2.2). Catalysed by purine/pyrimidine-nucleoside phosphorylase: GD604_01830.
CMP => Cytidine. CMP + H2O <=> Cytidine + Orthophosphate (R00511, EC 3.1.3.5). Catalysed by 5'/3'-nucleotidase: surE; 5'-nucleotidase / UDP-sugar diphosphatase: GD604_01800.
CMP <=> CDP. ATP + CMP <=> ADP + CDP (R00512, EC 2.7.4.25). Catalysed by CMP/dCMP kinase: cmk (GD604_02130).
dCMP => dUMP. dCMP + H2O <=> dUMP + Ammonia (R01663, EC 3.5.4.12). Catalysed by dCMP deaminase: GD604_03430.
dCMP => Deoxycytidine. dCMP + H2O <=> Deoxycytidine + Orthophosphate (R01664, EC 3.1.3.5). Catalysed by 5'/3'-nucleotidase: surE; 5'-nucleotidase / UDP-sugar diphosphatase: GD604_01800.
dCMP <=> dCDP. ATP + dCMP <=> ADP + dCDP (R01665, EC 2.7.4.25). Catalysed by CMP/dCMP kinase: cmk.
2'-Deoxy-5-hydroxymethylcytidine-5'-diphosphate => 2'-Deoxy-5-hydroxymethylcytidine-5'-triphosphate. 2'-Deoxy-5-hydroxymethylcytidine-5'-diphosphate + ATP <=> 2'-Deoxy-5-hydroxymethylcytidine-5'-triphosphate + ADP (R00139, EC 2.7.4.6). Catalysed by nucleoside-diphosphate kinase: GD604_06535.
CTP => dCTP. CTP + Formate <=> dCTP + CO2 + H2O (R11636, EC 1.1.98.6). Catalysed by ribonucleoside-triphosphate reductase (formate): GD604_15165.
2',3'-Cyclic UMP => 3'-UMP. 2',3'-Cyclic UMP + H2O <=> 3'-UMP (R03538, EC 3.1.4.16). Catalysed by 2',3'-cyclic-nucleotide 2'-phosphodiesterase: GD604_02960.
3'-UMP => Uridine. 3'-UMP + H2O <=> Uridine + Orthophosphate (R01877, EC 3.1.3.6). Catalysed by 5'/3'-nucleotidase: surE.
2',3'-Cyclic CMP => 3'-CMP. 2',3'-Cyclic CMP + H2O <=> 3'-CMP (R03929, EC 3.1.4.16). Catalysed by 2',3'-cyclic-nucleotide 2'-phosphodiesterase: GD604_02960.
3'-CMP => Cytidine. 3'-CMP + H2O <=> Cytidine + Orthophosphate (R02370, EC 3.1.3.6). Catalysed by 5'/3'-nucleotidase: surE.

The pathway described above: Pyrimidine metabolism - Desulfolutivibrio sulfoxidireducens
KEGG pathway dsx00240
Class: Metabolism > Nucleotide metabolism

[Modules complete in this genome]
Pyrimidine ribonucleotide biosynthesis, UMP => UDP/UTP,CDP/CTP (M00052)
